Multi-process regulation > Rop-GTPase regulatory system > ROP GTPase effector activities > GTPase effector (BDR)
Oropetium thomaeum, MapMan bin assignment (PLAZA 5.0)

Identifier: 27.4.5.3
Parent bin: Multi-process regulation > Rop-GTPase regulatory system > ROP GTPase effector activities

Genes assigned to this bin (7):
Ot_Chr4_g00190, Ot_Chr4_g08489, Ot_Chr5_gn36414, Ot_Chr3_g12610, Ot_Chr7_g16711, Ot_Chr4_g00810, Ot_Chr10_g18108
